One subsystem of EMBL GEMs Marivita cryptomonadis CL SK44, a genome-scale metabolic model of Marivita cryptomonadis CL SK44: 15 reactions and 21 genes.
The model file names no subsystems; reactions are grouped by the subsystem or pathway that their identifiers have in BiGG, VMH, KEGG or MetaCyc, so a group may be only a fragment of its pathway.

reaction | equation | compartment | EC | gene rule | PMID
Cytochrome oxidase bd (ubiquinol-8: 2 protons) | 2 H+ [cytosol] + 0.5 O2 [cytosol] + Ubiquinol-8 [cytosol] → H2O [cytosol] + Ubiquinone-8 [cytosol] + 2 H+ [extracellular space] | several | - | cydB [WP_085632461_1] and MCRY_RS18015 [WP_085632463_1] | -
Cytochrome oxidase bd (ubiquinol-8: 2 protons) (periplasm) | 2 H+ [cytosol] + 0.5 O2 [cytosol] + Ubiquinol-8 [cytosol] → H2O [cytosol] + Ubiquinone-8 [cytosol] + 2 H+ [periplasm] | several | - | (MCRY_RS01810 [WP_085627740_1] and MCRY_RS01815 [WP_085627741_1]) or (cydB [WP_085632461_1] and MCRY_RS18015 [WP_085632463_1]) | -
Glycerol-3-phosphate dehydrogenase (ubiquinone-8) | Glycerol 3-phosphate + Ubiquinone-8 → Dihydroxyacetone phosphate + Ubiquinol-8 | cytosol | - | WP_085629779.1 | -
Glucose dehydrogenase (ubiquinone-8 as acceptor) (periplasm) | Ubiquinone-8 [cytosol] + D-Glucose [periplasm] + H2O [periplasm] → Ubiquinol-8 [cytosol] + D-Gluconate [periplasm] + H+ [periplasm] | several | - | MCRY_RS07375 [WP_085628967_1] | -
D-lactate dehydrogenase | D-Lactate + Ubiquinone-8 → Pyruvate + Ubiquinol-8 | cytosol | - | dld [WP_085630499_1] | -
L-Lactate dehydrogenase (ubiquinone) | L-Lactate + Ubiquinone-8 → Pyruvate + Ubiquinol-8 | cytosol | 1.1.2.3 | MCRY_RS11150 [WP_085629803_1] or MCRY_RS16395 [WP_085631852_1] | -
NADPH Quinone Reductase (Ubiquinone-8) | H+ + Nicotinamide adenine dinucleotide phosphate - reduced + Ubiquinone-8 → Nicotinamide adenine dinucleotide phosphate + Ubiquinol-8 | cytosol | - | MCRY_RS21140 [WP_085633588_1] | -
NAD transhydrogenase | Nicotinamide adenine dinucleotide + Nicotinamide adenine dinucleotide phosphate - reduced → Nicotinamide adenine dinucleotide - reduced + Nicotinamide adenine dinucleotide phosphate | cytosol | 1.6.1.3 | MCRY_RS09860 [WP_085629323_1] and MCRY_RS09865 [WP_085629324_1] | -
QRr | H+ + Nicotinamide adenine dinucleotide phosphate - reduced + Ubiquinone → Nicotinamide adenine dinucleotide phosphate + Ubiquinol | cytosol | - | MCRY_RS11050 [WP_085629764_1] | -
NAD(P) transhydrogenase (periplasm) | Nicotinamide adenine dinucleotide - reduced [cytosol] + Nicotinamide adenine dinucleotide phosphate [cytosol] + 2 H+ [periplasm] → 2 H+ [cytosol] + Nicotinamide adenine dinucleotide [cytosol] + Nicotinamide adenine dinucleotide phosphate - reduced [cytosol] | several | 1.6.1.1 | MCRY_RS09860 [WP_085629323_1] and MCRY_RS09865 [WP_085629324_1] | -
Thioredoxin reductase (NADPH) | H+ + Nicotinamide adenine dinucleotide phosphate - reduced + Oxidized thioredoxin → Nicotinamide adenine dinucleotide phosphate + Reduced thioredoxin | cytosol | 1.8.1.9 | MCRY_RS00175 [WP_085627449_1] or trxB [WP_085628158_1] or MCRY_RS04185 [WP_085628233_1] or (trxA [WP_085627538_1] and trxB [WP_085628158_1]) or (trxB [WP_085628158_1] and MCRY_RS04185 [WP_085628233_1]) | -
CYO1a | 2 H+ [cytosol] + 2 Ferricytochrome c [cytosol] + Ubiquinol [cytosol] → 2 H+ [extracellular space] + 2 Ferrocytochrome c C42H53FeN8O6S2 [cytosol] + Ubiquinone [cytosol] | several | - | - | -
CYO1b | 0.5 O2 + 2 Ferrocytochrome c C42H53FeN8O6S2 → H2O + 2 Ferricytochrome c | cytosol | - | MCRY_RS08450 [WP_085629061_1] and MCRY_RS08455 [WP_085629062_1] and coxB [WP_085629064_1] and ctaD [WP_085629195_1] | -
Cytochrome oxidase bd (menaquinol-8: 2 protons) (periplasm) | 2 H+ [cytosol] + Menaquinol 8 [cytosol] + 0.5 O2 [cytosol] → H2O [cytosol] + Menaquinone 8 [cytosol] + 2 H+ [periplasm] | several | - | cydB [WP_085632461_1] and MCRY_RS18015 [WP_085632463_1] | -
L-Lactate dehydrogenase (menaquinone) | L-Lactate + Menaquinone 8 → Menaquinol 8 + Pyruvate | cytosol | 1.1.2.3 | MCRY_RS11150 [WP_085629803_1] or MCRY_RS16395 [WP_085631852_1] | -

Genes: MCRY_RS08450, MCRY_RS08455, coxB, ctaD, cydB, MCRY_RS18015, MCRY_RS01810, MCRY_RS01815, WP_085629779.1, MCRY_RS07375, dld, MCRY_RS11150, MCRY_RS16395, MCRY_RS21140, MCRY_RS09860, MCRY_RS09865, MCRY_RS11050, MCRY_RS00175, trxB, MCRY_RS04185, trxA

Subsystem: Oxidative Phosphorylation